Alginate biosynthesis in Candidatus Electrothrix communis

Class: Glycan biosynthesis. Proteins placed by automatic annotation (unreviewed entries).

Other members. Genes: VT98_10715 (A0A444J820)
